16S rRNA modification in Candidatus Xiphinematobacter

Genome GCA_016766615.1 (Verrucomicrobiota); 4 of 16 orthologous groups present.

- RsmA, 16S rRNA A1518 and A1519 N6-dimethyltransferase RsmA/KsgA/DIM1 (COG0030; EC 2.1.1.182): JMM75_01470 (QQY07917.1, 443 aa)
- RsmD, 16S rRNA G966 N2-methylase RsmD (COG0742; EC 2.1.1.171): JMM75_01135 (QQY07984.1, 192 aa)
- RmsH, 16S rRNA C1402 N4-methylase RsmH (COG0275; EC 2.1.1.199): JMM75_01475 (QQY07918.1, 334 aa)
- RsmI, 16S rRNA C1402 (ribose-2'-O) methylase RsmI (COG0313; EC 2.1.1.198): JMM75_00645 (QQY07788.1, 226 aa)
Not found in this genome: RsmB (COG0144), RsmC (COG2813), RsmE (COG1385), RsmG (COG0357), RimM (COG0806), RsuA (COG1187), IMP4 (COG2136), Nop10 (COG2260), YbeY (COG0319), Tsr3 (COG2042), GAR1 (COG3277), RlmE (COG0293)
